One subsystem of KBase model GCF_000970025.1, a genome-scale metabolic model of Methanosarcina barkeri MS: 6 reactions and 5 genes.
The model file names no subsystems; reactions are grouped by the subsystem or pathway that their identifiers have in BiGG, VMH, KEGG or MetaCyc, so a group may be only a fragment of its pathway.

reaction | equation | compartment | EC | gene rule | PMID
(S)-malate:NAD+ oxidoreductase | NAD + L-Malate <=> NADH + Oxaloacetate + H+ | cytosol | 1.1.1.299, 1.1.1.37 | mdh [MSBRM_RS15600] | -
acetyl-CoA:oxaloacetate C-acetyltransferase (thioester-hydrolysing) | H2O + Acetyl-CoA + Oxaloacetate => CoA + H+ + Citrate | cytosol | 2.3.3.1, 2.3.3.16, 2.3.3.3 | MSBRM_RS01745 | -
citrate hydro-lyase (cis-aconitate-forming) | Citrate <=> H2O + cis-Aconitate | cytosol | 4.2.1.3, 4.2.1.4 | acnA [MSBRM_RS01750] | -
isocitrate hydro-lyase (cis-aconitate-forming) | Isocitrate <=> H2O + cis-Aconitate | cytosol | 4.2.1.3 | acnA [MSBRM_RS01750] | -
(S)-malate hydro-lyase (fumarate-forming) | L-Malate <=> H2O + Fumarate | cytosol | 4.2.1.2 | MSBRM_RS08425 and MSBRM_RS08430 | -
Succinate:CoA ligase (ADP-forming) | ATP + CoA + Succinate => ADP + Phosphate + Succinyl-CoA | cytosol | 6.2.1.5 | - | -

Genes: mdh, MSBRM_RS08425, MSBRM_RS08430, acnA, MSBRM_RS01745

Subsystem: Citrate cycle (TCA cycle)